MapMan bin: Protein biosynthesis > organelle machinery > mitochondrial ribosome biogenesis > large ribosomal subunit proteome > component bL36m
Species: Manihot esculenta
Database: MapMan bin assignment (MapMan store resource 540)
Identifier: 17.6.1.2.30
Parent bin: Protein biosynthesis > organelle machinery > mitochondrial ribosome biogenesis > large ribosomal subunit proteome

Genes assigned to this bin (1):
- LOC110630750 (uncharacterized LOC110630750)
